1-deoxy-D-xylulose 5-phosphate biosynthesis in Planosporangium mesophilum

Class: Metabolic intermediate biosynthesis. Proteins placed by automatic annotation (unreviewed entries).

Sub-pathway: 1-deoxy-D-xylulose 5-phosphate from D-glyceraldehyde 3-phosphate and pyruvate
Step 1 of 1: 1-deoxy-D-xylulose-5-phosphate synthase (EC 2.2.1.7). Genes: dxs (Pme01_00820, A0A8J3T4N7)
  D-glyceraldehyde 3-phosphate + pyruvate + H(+) = 1-deoxy-D-xylulose 5-phosphate + CO2 [RHEA:12605]
